# Vesicle trafficking > Golgi-ER retrograde trafficking > vesicle tethering > DSL1 tethering complex

Organism: Davidia involucrata
Source: MapMan bin assignment (PLAZA 5.0)

Vesicle trafficking > Golgi-ER retrograde trafficking > vesicle tethering > DSL1 tethering complex > component MAG2 (2):
Dinv02248, Dinv19938

Vesicle trafficking > Golgi-ER retrograde trafficking > vesicle tethering > DSL1 tethering complex > component MIP1 (2):
Dinv39761, Dinv08709

Vesicle trafficking > Golgi-ER retrograde trafficking > vesicle tethering > DSL1 tethering complex > component MIP2 (1):
Dinv32109

Vesicle trafficking > Golgi-ER retrograde trafficking > vesicle tethering > DSL1 tethering complex > component MIP3 (1):
- Dinv07684

Identifier: 22.2.3.2
Parent bin: Vesicle trafficking > Golgi-ER retrograde trafficking > vesicle tethering
Child terms with annotated genes: Vesicle trafficking > Golgi-ER retrograde trafficking > vesicle tethering > DSL1 tethering complex > component MAG2 (2); Vesicle trafficking > Golgi-ER retrograde trafficking > vesicle tethering > DSL1 tethering complex > component MIP1 (2); Vesicle trafficking > Golgi-ER retrograde trafficking > vesicle tethering > DSL1 tethering complex > component MIP2 (1); Vesicle trafficking > Golgi-ER retrograde trafficking > vesicle tethering > DSL1 tethering complex > component MIP3 (1)
